GDP-L-fucose biosynthesis I (from GDP-D-mannose)

Organism: Zea mays CML103
Source: MaizeGDB_E2P2_CML103 E2P2 pathway table (computationally predicted pathway/genome database)

Reaction steps:
1. GDP-α-D-mannose => GDP-4-dehydro-α-D-rhamnose + H2O (EC 4.2.1.47; GDPMANDEHYDRA-RXN)
   enzyme: GDP-mannose 4,6-dehydratase, encoded by Zm00021ab274320, Zm00021ab384140
2. GDP-4-dehydro-α-D-rhamnose => GDP-4-dehydro-6-deoxy-β-L-galactose (EC 5; FCLEPIM-RXN)
   no enzyme is linked to this step in the database
3. GDP-4-dehydro-6-deoxy-β-L-galactose + NADPH + H+ => GDP-β-L-fucose + NADP+ (EC 1; FCLREDUCT-RXN)
   no enzyme is linked to this step in the database

Genes (2): Zm00021ab274320, Zm00021ab384140

Identifier: PWY-66
Synonyms: GDP-L-fucose biosynthesis I (de novo synthesis)
Pathway class: GDP-sugar Biosynthesis
Linked pathways: GDP-α-D-mannose -> GDP-mannose biosynthesis; GDP-α-D-mannose -> GDP-mannose biosynthesis
Evidence in the reference record: experimental

Summary (from the reference record of this pathway):
General Information: L-Fucose is an important monosaccharide found in a diverse array of organisms. It is a carbohydrate component of bacterial lipopolysaccharides, mammalian and plant glycoproteins (such as the human antigenic glycoproteins or glycolipids of erythrocyte membranes) and various plant cell wall polysaccharides. It is found in xyloglucans and rhamnogalacturonans I and II. Fucosylation is performed by fucosyltransferases which require the activated form GDP-L-fucose (GDP-Fuc) as the donor substrate. The formation of UDP-Fuc occurs via two routes: a) a de novo synthesis route from GDP-D-mannose (this pathway), and b) a salvage pathway leading to the formation of UDP-Fuc from free L-fucose (GDP-L-fucose biosynthesis II (from L-fucose)). Key Notes on the Enzymes: The de novo synthesis of GDP-Fuc from GDP-D-mannose (GDP-Man) comprises three catalytic steps, a 4,6-dehydration, a 3,5-epimerization, and a 4-reduction. The first reaction step is catalyzed by GDP-D-mannose-4,6-dehydratase which involved the formation of the intermediate GDP-4-keto-6-deoxy-D-mannose. In Arabidopsis, the MUR1 encodes a protein which was shown to possess this catalytic activity. In Arabidopsis, E.coli and humans, the second and third reactions steps have been shown to be catalyzed by a single bifunctional polypeptide: GDP-4-keto-6-deoxymannose-3,5-epimerase-4-reductase [PMID 12881408, 9525924, 8910301]. The coexpression of Arabidopsis thaliana MUR1 and GER1 (encoding for GDP-4-keto-6-deoxymannose-3,5-epimerase-4-reductase) genes in yeast cells led to the production of GDP-Fuc from GDP-Man [PMID 12881408].
